EMBL GEMs Thioalkalivibrio thiocyanodenitrificans ARhD 1: Glycerophospholipid metabolism
Organism: Thioalkalivibrio thiocyanodenitrificans ARhD 1
126 reactions and 20 genes.
The model file names no subsystems; reactions are grouped by the subsystem or pathway that their identifiers have in BiGG, VMH, KEGG or MetaCyc, so a group may be only a fragment of its pathway.

reaction | equation | compartment | EC | gene rule | PMID
ACPPAT120: Acyl-(acyl carrier protein):phosphate acyltransferase (C12:0) | Dodecanoyl-ACP (n-C12:0ACP) + H+ + Phosphate -> Acyl carrier protein + Dodecanoly-phosphate (n-C12:0) | cytosol | - | WP_018231785.1 or (WP_018231662.1 and WP_018231785.1) | -
APG3PAT120: Acyl-phosphate:glycerol-3-phosphate acyltransferase (C12:0) | Dodecanoly-phosphate (n-C12:0) + Glycerol 3-phosphate -> 1-dodecanoyl-sn-glycerol 3-phosphate + H+ + Phosphate | cytosol | - | WP_018232837.1 | -
AGPAT120: 1-tetradecanoyl-sn-glycerol 3-phosphate O-acyltransferase (n-C12:0) | 1-dodecanoyl-sn-glycerol 3-phosphate + Dodecanoyl-ACP (n-C12:0ACP) -> Acyl carrier protein + 1,2-didodecanoyl-sn-glycerol 3-phosphate | cytosol | 2.3.1.51 | WP_018233059.1 | -
DASYN120: CDP-diacylglycerol synthetase (n-C12:0) | CTP + H+ + 1,2-didodecanoyl-sn-glycerol 3-phosphate -> CDP-1,2-didodecanoylglycerol + Diphosphate | cytosol | 2.7.7.41 | WP_026185933.1 | -
PGSA120: Phosphatidylglycerol synthase (n-C12:0) | CDP-1,2-didodecanoylglycerol + Glycerol 3-phosphate -> CMP + H+ + Phosphatidylglycerophosphate (didodecanoyl, n-C12:0) | cytosol | 2.7.8.5 | WP_018231779.1 or WP_018232084.1 | -
PGPP120: Phosphatidylglycerol phosphate phosphatase (n-C14:0) | H2O + Phosphatidylglycerophosphate (didodecanoyl, n-C12:0) -> Phosphatidylglycerol (didodecanoyl, n-C12:0) + Phosphate | cytosol | 3.1.3.27 | WP_018231510.1 | -
PSSA120: Phosphatidylserine syntase (n-C12:0) | CDP-1,2-didodecanoylglycerol + L-Serine -> CMP + H+ + Phosphatidylserine (didodecanoyl, n-C12:0) | cytosol | 2.7.8.8 | WP_018231998.1 | -
PSD120: Phosphatidylserine decarboxylase (n-C12:0) | H+ + Phosphatidylserine (didodecanoyl, n-C12:0) -> CO2 + Phosphatidylethanolamine (didodecanoyl, n-C12:0) | cytosol | 4.1.1.65 | WP_018231078.1 or WP_018231999.1 | -
APH120: Acylphosphatase (C12:0) | Dodecanoly-phosphate (n-C12:0) + H2O -> Dodecanoate (n-C12:0) + 2 H+ + Phosphate | cytosol | - | WP_033336907.1 | -
ACPPAT140: Acyl-(acyl carrier protein):phosphate acyltransferase (C14:0) | H+ + Myristoyl-ACP (n-C14:0ACP) + Phosphate -> Acyl carrier protein + Tetradecanoyl-phosphate (n-C14:0) | cytosol | - | WP_018231785.1 or (WP_018231662.1 and WP_018231785.1) | -
APG3PAT140: Acyl-phosphate:glycerol-3-phosphate acyltransferase (C14:0) | Glycerol 3-phosphate + Tetradecanoyl-phosphate (n-C14:0) -> 1-tetradecanoyl-sn-glycerol 3-phosphate + H+ + Phosphate | cytosol | - | WP_018232837.1 | -
AGPAT140: 1-tetradecanoyl-sn-glycerol 3-phosphate O-acyltransferase (n-C14:0) | 1-tetradecanoyl-sn-glycerol 3-phosphate + Myristoyl-ACP (n-C14:0ACP) -> Acyl carrier protein + 1,2-ditetradecanoyl-sn-glycerol 3-phosphate | cytosol | 2.3.1.51 | WP_018233059.1 | -
DASYN140: CDP-diacylglycerol synthetase (n-C14:0) | CTP + H+ + 1,2-ditetradecanoyl-sn-glycerol 3-phosphate -> CDP-1,2-ditetradecanoylglycerol + Diphosphate | cytosol | 2.7.7.41 | WP_026185933.1 | -
PGSA140: Phosphatidylglycerol synthase (n-C14:0) | CDP-1,2-ditetradecanoylglycerol + Glycerol 3-phosphate -> CMP + H+ + Phosphatidylglycerophosphate (ditetradecanoyl, n-C14:0) | cytosol | - | WP_018231779.1 or WP_018232084.1 | -
PGPP140: Phosphatidylglycerol phosphate phosphatase (n-C14:0) | H2O + Phosphatidylglycerophosphate (ditetradecanoyl, n-C14:0) -> Phosphatidylglycerol (ditetradecanoyl, n-C14:0) + Phosphate | cytosol | - | WP_018231510.1 | -
APH140: Acylphosphatase (C14:0) | H2O + Tetradecanoyl-phosphate (n-C14:0) -> 2 H+ + Phosphate + Tetradecanoate (n-C14:0) | cytosol | - | WP_033336907.1 | -
2AGPEAT140: 2-acyl-glycerophospho-ethanolamine acyltransferase (n-C14:0) | 2-Acyl-sn-glycero-3-phosphoethanolamine (n-C14:0) + ATP + Tetradecanoate (n-C14:0) -> AMP + Phosphatidylethanolamine (ditetradecanoyl, n-C14:0) + Diphosphate | cytosol | - | WP_018231037.1 | -
ACPPAT141: Acyl-(acyl carrier protein):phosphate acyltransferase (C14:1) | H+ + Phosphate + Cis-tetradec-7-enoyl-[acyl-carrier protein] (n-C14:1) -> Acyl carrier protein + Tetradecanoyl-phosphate (n-C14:1) | cytosol | - | WP_018231785.1 or (WP_018231662.1 and WP_018231785.1) | -
APG3PAT141: Acyl-phosphate:glycerol-3-phosphate acyltransferase (C14:1) | Glycerol 3-phosphate + Tetradecanoyl-phosphate (n-C14:1) -> 1-tetradec-7-enoyl-sn-glycerol 3-phosphate + H+ + Phosphate | cytosol | - | WP_018232837.1 | -
AGPAT141: 1-tetradec-7-enoyl-sn-glycerol 3-phosphate O-acyltransferase (n-C14:1) | 1-tetradec-7-enoyl-sn-glycerol 3-phosphate + Cis-tetradec-7-enoyl-[acyl-carrier protein] (n-C14:1) -> Acyl carrier protein + 1,2-ditetradec-7-enoyl-sn-glycerol 3-phosphate | cytosol | 2.3.1.51 | WP_018233059.1 | -
DASYN141: CDP-diacylglycerol synthetase (n-C14:1) | CTP + H+ + 1,2-ditetradec-7-enoyl-sn-glycerol 3-phosphate -> CDP-1,2-ditetradec-7-enoylglycerol + Diphosphate | cytosol | 2.7.7.41 | WP_026185933.1 | -
PGSA141: Phosphatidylglycerol synthase (n-C14:1) | CDP-1,2-ditetradec-7-enoylglycerol + Glycerol 3-phosphate -> CMP + H+ + Phosphatidylglycerophosphate (ditetradec-7-enoyl, n-C14:1) | cytosol | - | WP_018231779.1 or WP_018232084.1 | -
PGPP141: Phosphatidylglycerol phosphate phosphatase (n-C14:1) | H2O + Phosphatidylglycerophosphate (ditetradec-7-enoyl, n-C14:1) -> Phosphatidylglycerol (ditetradec-7-enoyl, n-C14:1) + Phosphate | cytosol | - | WP_018231510.1 | -
APH141: Acylphosphatase (C14:1) | H2O + Tetradecanoyl-phosphate (n-C14:1) -> 2 H+ + Phosphate + Tetradecenoate (n-C14:1) | cytosol | - | WP_033336907.1 | -
2AGPEAT141: 2-acyl-glycerophospho-ethanolamine acyltransferase (n-C14:1) | 2-Acyl-sn-glycero-3-phosphoethanolamine (n-C14:1) + ATP + Tetradecenoate (n-C14:1) -> AMP + Phosphatidylethanolamine (ditetradec-7-enoyl, n-C14:1) + Diphosphate | cytosol | - | WP_018231037.1 | -
ACPPAT160: Acyl-(acyl carrier protein):phosphate acyltransferase (C16:0) | H+ + Palmitoyl-ACP (n-C16:0ACP) + Phosphate -> Acyl carrier protein + Hexadecanoyl-phosphate (n-C16:0) | cytosol | - | WP_018231785.1 or (WP_018231662.1 and WP_018231785.1) | -
APG3PAT160: Acyl-phosphate:glycerol-3-phosphate acyltransferase (C16:0) | Glycerol 3-phosphate + Hexadecanoyl-phosphate (n-C16:0) -> 1-hexadecanoyl-sn-glycerol 3-phosphate + H+ + Phosphate | cytosol | - | WP_018232837.1 | -
AGPAT160: 1-hexadecanoyl-sn-glycerol 3-phosphate O-acyltransferase (n-C16:0) | 1-hexadecanoyl-sn-glycerol 3-phosphate + Palmitoyl-ACP (n-C16:0ACP) -> Acyl carrier protein + 1,2-dihexadecanoyl-sn-glycerol 3-phosphate | cytosol | 2.3.1.51 | WP_018233059.1 or WP_018233657.1 | -
DASYN160: CDP-diacylglycerol synthetase (n-C16:0) | CTP + H+ + 1,2-dihexadecanoyl-sn-glycerol 3-phosphate -> CDP-1,2-dihexadecanoylglycerol + Diphosphate | cytosol | 2.7.7.41 | WP_026185933.1 | -
CDPPT160 | CDP-1,2-dihexadecanoylglycerol + Myo-Inositol -> CMP + H+ + Phosphatidyl 1D myo inositol | cytosol | - | - | -
PGSA160: Phosphatidylglycerol synthase (n-C16:0) | CDP-1,2-dihexadecanoylglycerol + Glycerol 3-phosphate -> CMP + H+ + Phosphatidylglycerophosphate (dihexadecanoyl, n-C16:0) | cytosol | 2.7.8.5 | WP_018231779.1 or WP_018232084.1 | -
PGPP160: Phosphatidylglycerol phosphate phosphatase (n-C16:0) | H2O + Phosphatidylglycerophosphate (dihexadecanoyl, n-C16:0) -> Phosphatidylglycerol (dihexadecanoyl, n-C16:0) + Phosphate | cytosol | 3.1.3.27 | WP_018231510.1 | -
PSSA160: Phosphatidylserine syntase (n-C16:0) | CDP-1,2-dihexadecanoylglycerol + L-Serine -> CMP + H+ + Phosphatidylserine (dihexadecanoyl, n-C16:0) | cytosol | 2.7.8.8 | WP_018231998.1 | -
PSD160: Phosphatidylserine decarboxylase (n-C16:0) | H+ + Phosphatidylserine (dihexadecanoyl, n-C16:0) -> CO2 + Phosphatidylethanolamine (dihexadecanoyl, n-C16:0) | cytosol | 4.1.1.65 | WP_018231078.1 or WP_018231999.1 | -
APH160: Acylphosphatase (C16:0) | H2O + Hexadecanoyl-phosphate (n-C16:0) -> 2 H+ + Hexadecanoate (n-C16:0) + Phosphate | cytosol | - | WP_033336907.1 | -
2AGPEAT160: 2-acyl-glycerophospho-ethanolamine acyltransferase (n-C16:0) | 2-Acyl-sn-glycero-3-phosphoethanolamine (n-C16:0) + ATP + Hexadecanoate (n-C16:0) -> AMP + Phosphatidylethanolamine (dihexadecanoyl, n-C16:0) + Diphosphate | cytosol | 2.3.1.40 | WP_018231037.1 | -
ACPPAT161: Acyl-(acyl carrier protein):phosphate acyltransferase (C16:1) | H+ + Cis-hexadec-9-enoyl-[acyl-carrier protein] (n-C16:1) + Phosphate -> Acyl carrier protein + Hexadecanoyl-phosphate (n-C16:1) | cytosol | - | WP_018231785.1 or (WP_018231662.1 and WP_018231785.1) | -
APG3PAT161: Acyl-phosphate:glycerol-3-phosphate acyltransferase (C16:1) | Glycerol 3-phosphate + Hexadecanoyl-phosphate (n-C16:1) -> 1-hexadec-9-enoyl-sn-glycerol 3-phosphate + H+ + Phosphate | cytosol | - | WP_018232837.1 | -
AGPAT161: 1-hexadec-7-enoyl-sn-glycerol 3-phosphate O-acyltransferase (n-C16:1) | 1-hexadec-9-enoyl-sn-glycerol 3-phosphate + Cis-hexadec-9-enoyl-[acyl-carrier protein] (n-C16:1) -> Acyl carrier protein + 1,2-dihexadec-9-enoyl-sn-glycerol 3-phosphate | cytosol | 2.3.1.51 | WP_018233059.1 | -
DASYN161: CDP-diacylglycerol synthetase (n-C16:1) | CTP + H+ + 1,2-dihexadec-9-enoyl-sn-glycerol 3-phosphate -> CDP-1,2-dihexadec-9-enoylglycerol + Diphosphate | cytosol | 2.7.7.41 | WP_026185933.1 | -
PGSA161: Phosphatidylglycerol synthase (n-C16:1) | CDP-1,2-dihexadec-9-enoylglycerol + Glycerol 3-phosphate -> CMP + H+ + Phosphatidylglycerophosphate (dihexadec-9-enoyl, n-C16:1) | cytosol | 2.7.8.5 | WP_018231779.1 or WP_018232084.1 | -
PGPP161: Phosphatidylglycerol phosphate phosphatase (n-C16:1) | H2O + Phosphatidylglycerophosphate (dihexadec-9-enoyl, n-C16:1) -> Phosphatidylglycerol (dihexadec-9-enoyl, n-C16:1) + Phosphate | cytosol | 3.1.3.27 | WP_018231510.1 | -
PSSA161: Phosphatidylserine syntase (n-C16:1) | CDP-1,2-dihexadec-9-enoylglycerol + L-Serine -> CMP + H+ + Phosphatidylserine (dihexadec-9-enoyl, n-C16:1) | cytosol | 2.7.8.8 | WP_018231998.1 | -
PSD161: Phosphatidylserine decarboxylase (n-C16:1) | H+ + Phosphatidylserine (dihexadec-9-enoyl, n-C16:1) -> CO2 + Phosphatidylethanolamine (dihexadec-9enoyl, n-C16:1) | cytosol | 4.1.1.65 | WP_018231078.1 or WP_018231999.1 | -
APH161: Acylphosphatase (C16:1) | H2O + Hexadecanoyl-phosphate (n-C16:1) -> 2 H+ + Hexadecenoate (n-C16:1) + Phosphate | cytosol | - | WP_033336907.1 | -
2AGPEAT161: 2-acyl-glycerophospho-ethanolamine acyltransferase (n-C16:1) | 2-Acyl-sn-glycero-3-phosphoethanolamine (n-C16:1) + ATP + Hexadecenoate (n-C16:1) -> AMP + Phosphatidylethanolamine (dihexadec-9enoyl, n-C16:1) + Diphosphate | cytosol | - | WP_018231037.1 | -
ACPPAT180: Acyl-(acyl carrier protein):phosphate acyltransferase (C18:0) | H+ + Octadecanoyl-ACP (n-C18:0ACP) + Phosphate -> Acyl carrier protein + Octadecanoyl-phosphate (n-C18:0) | cytosol | - | WP_018231785.1 or (WP_018231662.1 and WP_018231785.1) | -
APG3PAT180: Acyl-phosphate:glycerol-3-phosphate acyltransferase (C18:0) | Glycerol 3-phosphate + Octadecanoyl-phosphate (n-C18:0) -> 1-octadecanoyl-sn-glycerol 3-phosphate + H+ + Phosphate | cytosol | - | WP_018232837.1 | -
AGPAT180: 1-octadecanoyl-sn-glycerol 3-phosphate O-acyltransferase (n-C18:0) | 1-octadecanoyl-sn-glycerol 3-phosphate + Octadecanoyl-ACP (n-C18:0ACP) -> Acyl carrier protein + 1,2-dioctadecanoyl-sn-glycerol 3-phosphate | cytosol | 2.3.1.51 | WP_018233059.1 | -
DASYN180: CDP-diacylglycerol synthetase (n-C18:0) | CTP + H+ + 1,2-dioctadecanoyl-sn-glycerol 3-phosphate -> CDP-1,2-dioctadecanoylglycerol + Diphosphate | cytosol | 2.7.7.41 | WP_026185933.1 | -
PGSA180: Phosphatidylglycerol synthase (n-C18:0) | CDP-1,2-dioctadecanoylglycerol + Glycerol 3-phosphate -> CMP + H+ + Phosphatidylglycerophosphate (dioctadecanoyl, n-C18:0) | cytosol | 2.7.8.5 | WP_018231779.1 or WP_018232084.1 | -
PGPP180: Phosphatidylglycerol phosphate phosphatase (n-C18:0) | H2O + Phosphatidylglycerophosphate (dioctadecanoyl, n-C18:0) -> Phosphatidylglycerol (dioctadecanoyl, n-C18:0) + Phosphate | cytosol | 3.1.3.27 | WP_018231510.1 | -
PSSA180: Phosphatidylserine syntase (n-C18:0) | CDP-1,2-dioctadecanoylglycerol + L-Serine -> CMP + H+ + Phosphatidylserine (dioctadecanoyl, n-C18:0) | cytosol | 2.7.8.8 | WP_018231998.1 | -
PSD180: Phosphatidylserine decarboxylase (n-C18:0) | H+ + Phosphatidylserine (dioctadecanoyl, n-C18:0) -> CO2 + Phosphatidylethanolamine (dioctadecanoyl, n-C18:0) | cytosol | 4.1.1.65 | WP_018231078.1 or WP_018231999.1 | -
PAPA180: Phosphatidate phosphatase (n-C18:0) | H2O + 1,2-dioctadecanoyl-sn-glycerol 3-phosphate -> 1,2-Diacyl-sn-glycerol (dioctadecanoyl, n-C18:0) + Phosphate | cytosol | - | - | -
DAGK180: Diacylglycerol kinase (n-C18:0) | 1,2-Diacyl-sn-glycerol (dioctadecanoyl, n-C18:0) + ATP -> ADP + H+ + 1,2-dioctadecanoyl-sn-glycerol 3-phosphate | cytosol | - | WP_018233638.1 | -
APH180: Acylphosphatase (C18:0) | H2O + Octadecanoyl-phosphate (n-C18:0) -> 2 H+ + Octadecanoate (n-C18:0) + Phosphate | cytosol | - | WP_033336907.1 | -
2AGPEAT180: 2-acyl-glycerophospho-ethanolamine acyltransferase (n-C18:0) | 2-Acyl-sn-glycero-3-phosphoethanolamine (n-C18:0) + ATP + Octadecanoate (n-C18:0) -> AMP + Phosphatidylethanolamine (dioctadecanoyl, n-C18:0) + Diphosphate | cytosol | 2.3.1.40 | WP_018231037.1 | -
ACPPAT181: Acyl-(acyl carrier protein):phosphate acyltransferase (C18:1) | H+ + Cis-octadec-11-enoyl-[acyl-carrier protein] (n-C18:1) + Phosphate -> Acyl carrier protein + Octadecanoyl-phosphate (n-C18:1) | cytosol | - | WP_018231785.1 or (WP_018231662.1 and WP_018231785.1) | -
APG3PAT181: Acyl-phosphate:glycerol-3-phosphate acyltransferase (C18:1) | Glycerol 3-phosphate + Octadecanoyl-phosphate (n-C18:1) -> 1-octadec-11-enoyl-sn-glycerol 3-phosphate + H+ + Phosphate | cytosol | - | WP_018232837.1 | -
AGPAT181: 1-octadec-7-enoyl-sn-glycerol 3-phosphate O-acyltransferase (n-C18:1) | 1-octadec-11-enoyl-sn-glycerol 3-phosphate + Cis-octadec-11-enoyl-[acyl-carrier protein] (n-C18:1) -> Acyl carrier protein + 1,2-dioctadec-11-enoyl-sn-glycerol 3-phosphate | cytosol | 2.3.1.51 | WP_018233059.1 | -
DASYN181: CDP-diacylglycerol synthetase (n-C18:1) | CTP + H+ + 1,2-dioctadec-11-enoyl-sn-glycerol 3-phosphate -> CDP-1,2-dioctadec-11-enoylglycerol + Diphosphate | cytosol | 2.7.7.41 | WP_026185933.1 | -
PGSA181: Phosphatidylglycerol synthase (n-C18:1) | CDP-1,2-dioctadec-11-enoylglycerol + Glycerol 3-phosphate -> CMP + H+ + Phosphatidylglycerophosphate (dioctadec-11-enoyl, n-C18:1) | cytosol | 2.7.8.5 | WP_018231779.1 or WP_018232084.1 | -
PGPP181: Phosphatidylglycerol phosphate phosphatase (n-C18:1) | H2O + Phosphatidylglycerophosphate (dioctadec-11-enoyl, n-C18:1) -> Phosphatidylglycerol (dioctadec-11-enoyl, n-C18:1) + Phosphate | cytosol | 3.1.3.27 | WP_018231510.1 | -
PSSA181: Phosphatidylserine syntase (n-C18:1) | CDP-1,2-dioctadec-11-enoylglycerol + L-Serine -> CMP + H+ + Phosphatidylserine (dioctadec-11-enoyl, n-C18:1) | cytosol | 2.7.8.8 | WP_018231998.1 | -
PSD181: Phosphatidylserine decarboxylase (n-C18:1) | H+ + Phosphatidylserine (dioctadec-11-enoyl, n-C18:1) -> CO2 + Phosphatidylethanolamine (dioctadec-11-enoyl, n-C18:1) | cytosol | 4.1.1.65 | WP_018231078.1 or WP_018231999.1 | -
APH181: Acylphosphatase (C18:1) | H2O + Octadecanoyl-phosphate (n-C18:1) -> 2 H+ + Octadecenoate (n-C18:1) + Phosphate | cytosol | - | WP_033336907.1 | -
2AGPEAT181: 2-acyl-glycerophospho-ethanolamine acyltransferase (n-C18:1) | 2-Acyl-sn-glycero-3-phosphoethanolamine (n-C18:1) + ATP + Octadecenoate (n-C18:1) -> AMP + Phosphatidylethanolamine (dioctadec-11-enoyl, n-C18:1) + Diphosphate | cytosol | - | WP_018231037.1 | -
DAGK160: Diacylglycerol kinase (n-C16:0) | 1,2-Diacyl-sn-glycerol (dihexadecanoyl, n-C16:0) + ATP -> ADP + H+ + 1,2-dihexadecanoyl-sn-glycerol 3-phosphate | cytosol | 2.7.1.107 | WP_018233638.1 | -
DAGK161: Diacylglycerol kinase (n-C16:1) | 1,2-Diacyl-sn-glycerol (dihexadec-9-enoyl, n-C16:1) + ATP -> ADP + H+ + 1,2-dihexadec-9-enoyl-sn-glycerol 3-phosphate | cytosol | - | WP_018233638.1 | -
DAGK181: Diacylglycerol kinase (n-C18:1) | 1,2-Diacyl-sn-glycerol (dioctadec-11-enoyl, n-C18:1) + ATP -> ADP + H+ + 1,2-dioctadec-11-enoyl-sn-glycerol 3-phosphate | cytosol | - | WP_018233638.1 | -
G3PD2_1: Glycerol-3-phosphate dehydrogenase (NADP) | Dihydroxyacetone phosphate + H+ + NADPH -> Glycerol 3-phosphate + NADP+ | cytosol | 1.1.1.94 | WP_018233087.1 | -
GPDDA4: Glycerophosphodiester phosphodiesterase (Glycerophosphoglycerol) | Glycerophosphoglycerol + H2O -> Glycerol + Glycerol 3-phosphate + H+ | cytosol | 3.1.4.46 | WP_018231150.1 | -
PGPP120pp: Phosphatidylglycerol phosphate phosphatase (periplasm, n-C14:0) | H2O + Phosphatidylglycerophosphate (didodecanoyl, n-C12:0) -> Phosphatidylglycerol (didodecanoyl, n-C12:0) + Phosphate | periplasm | 3.1.3.27 | WP_018231510.1 | -
CLPNS120pp: Cardiolipin synthase (periplasmic, n-C12:0) | 2 Phosphatidylglycerol (didodecanoyl, n-C12:0) <-> Cardiolipin (tetradodecanoyl, n-C12:0) + Glycerol | periplasm | - | WP_018231614.1 or WP_018232249.1 | -
CLPNH120pp: Cardiolipin hydrolase (periplasm, n-C12:0) | Cardiolipin (tetradodecanoyl, n-C12:0) + H2O -> H+ + 1,2-didodecanoyl-sn-glycerol 3-phosphate + Phosphatidylglycerol (didodecanoyl, n-C12:0) | periplasm | - | - | -
PLIPA2A120pp: Phospholipase A2 (phosphatidate, n-C12:0) (periplasm) | H2O + 1,2-didodecanoyl-sn-glycerol 3-phosphate -> 1-dodecanoyl-sn-glycerol 3-phosphate + Dodecanoate (n-C12:0) + H+ | periplasm | 3.1.1.4 | - | -
LPLIPAL1A120pp: Lysophospholipase L1 (2-acylglycerophosphotidate, n-C12:0) (periplasm) | 1-dodecanoyl-sn-glycerol 3-phosphate + H2O -> Dodecanoate (n-C12:0) + Glycerol 3-phosphate + H+ | periplasm | 3.1.1.5 | WP_018231929.1 | -
CLPNS140pp: Cardiolipin synthase (periplasmic, n-C14:0) | 2 Phosphatidylglycerol (ditetradecanoyl, n-C14:0) <-> Cardiolipin (tetratetradecanoyl, n-C14:0) + Glycerol | periplasm | - | WP_018231614.1 or WP_018232249.1 | -
CLPNH140pp: Cardiolipin hydrolase (periplasm, n-C14:0) | Cardiolipin (tetratetradecanoyl, n-C14:0) + H2O -> H+ + 1,2-ditetradecanoyl-sn-glycerol 3-phosphate + Phosphatidylglycerol (ditetradecanoyl, n-C14:0) | periplasm | - | - | -
PLIPA2A140pp: Phospholipase A2 (phosphatidate, n-C14:0) (periplasm) | H2O + 1,2-ditetradecanoyl-sn-glycerol 3-phosphate -> 1-tetradecanoyl-sn-glycerol 3-phosphate + H+ + Tetradecanoate (n-C14:0) | periplasm | 3.1.1.4 | - | -
LPLIPAL1A140pp: Lysophospholipase L1 (2-acylglycerophosphotidate, n-C14:0) (periplasm) | 1-tetradecanoyl-sn-glycerol 3-phosphate + H2O -> Glycerol 3-phosphate + H+ + Tetradecanoate (n-C14:0) | periplasm | 3.1.1.5 | WP_018231929.1 | -
PLIPA2G140pp: Phospholipase A2 (phosphatidylglycerol, n-C14:0) (periplasm) | H2O + Phosphatidylglycerol (ditetradecanoyl, n-C14:0) -> 1-Acyl-sn-glycero-3-phosphoglycerol (n-C14:0) + H+ + Tetradecanoate (n-C14:0) | periplasm | - | - | -
LPLIPAL1G140pp: Lysophospholipase L1 (2-acylglycerophosphoglycerol, n-C14:0) (periplasm) | 1-Acyl-sn-glycero-3-phosphoglycerol (n-C14:0) + H2O -> Glycerophosphoglycerol + H+ + Tetradecanoate (n-C14:0) | periplasm | - | WP_018231929.1 | -
CLPNS141pp: Cardiolipin synthase (periplasmic, n-C14:1) | 2 Phosphatidylglycerol (ditetradec-7-enoyl, n-C14:1) <-> Cardiolipin (tetratetradec-7-enoyl, n-C14:1) + Glycerol | periplasm | - | WP_018231614.1 or WP_018232249.1 | -
CLPNH141pp: Cardiolipin hydrolase (periplasm, n-C14:1) | Cardiolipin (tetratetradec-7-enoyl, n-C14:1) + H2O -> H+ + 1,2-ditetradec-7-enoyl-sn-glycerol 3-phosphate + Phosphatidylglycerol (ditetradec-7-enoyl, n-C14:1) | periplasm | - | - | -
PLIPA2A141pp: Phospholipase A2 (phosphatidate, n-C14:1) (periplasm) | H2O + 1,2-ditetradec-7-enoyl-sn-glycerol 3-phosphate -> 1-tetradec-7-enoyl-sn-glycerol 3-phosphate + H+ + Tetradecenoate (n-C14:1) | periplasm | 3.1.1.4 | - | -
LPLIPAL1A141pp: Lysophospholipase L1 (2-acylglycerophosphotidate, n-C14:1) (periplasm) | 1-tetradec-7-enoyl-sn-glycerol 3-phosphate + H2O -> Glycerol 3-phosphate + H+ + Tetradecenoate (n-C14:1) | periplasm | 3.1.1.5 | WP_018231929.1 | -
CLPNS160pp: Cardiolipin synthase (periplasmic, n-C16:0) | 2 Phosphatidylglycerol (dihexadecanoyl, n-C16:0) <-> Cardiolipin (tetrahexadecanoyl, n-C16:0) + Glycerol | periplasm | - | WP_018231614.1 or WP_018232249.1 | -
CLPNH160pp: Cardiolipin hydrolase (periplasm, n-C16:0) | Cardiolipin (tetrahexadecanoyl, n-C16:0) + H2O -> H+ + 1,2-dihexadecanoyl-sn-glycerol 3-phosphate + Phosphatidylglycerol (dihexadecanoyl, n-C16:0) | periplasm | - | - | -
PLIPA2A160pp: Phospholipase A2 (phosphatidate, n-C16:0) (periplasm) | H2O + 1,2-dihexadecanoyl-sn-glycerol 3-phosphate -> 1-hexadecanoyl-sn-glycerol 3-phosphate + H+ + Hexadecanoate (n-C16:0) | periplasm | 3.1.1.4 | - | -
LPLIPAL1A160pp: Lysophospholipase L1 (2-acylglycerophosphotidate, n-C16:0) (periplasm) | 1-hexadecanoyl-sn-glycerol 3-phosphate + H2O -> Glycerol 3-phosphate + H+ + Hexadecanoate (n-C16:0) | periplasm | 3.1.1.5 | WP_018231929.1 | -
CLPNS161pp: Cardiolipin synthase (periplasmic, n-C16:1) | 2 Phosphatidylglycerol (dihexadec-9-enoyl, n-C16:1) <-> Cardiolipin (tetrahexadec-9-enoyl, n-C16:1) + Glycerol | periplasm | - | WP_018231614.1 or WP_018232249.1 | -
CLPNH161pp: Cardiolipin hydrolase (periplasm, n-C16:1) | Cardiolipin (tetrahexadec-9-enoyl, n-C16:1) + H2O -> H+ + 1,2-dihexadec-9-enoyl-sn-glycerol 3-phosphate + Phosphatidylglycerol (dihexadec-9-enoyl, n-C16:1) | periplasm | - | - | -
PAPA161pp: Phosphatidate phosphatase (periplasmic, n-C16:1) | H2O + 1,2-dihexadec-9-enoyl-sn-glycerol 3-phosphate -> 1,2-Diacyl-sn-glycerol (dihexadec-9-enoyl, n-C16:1) + Phosphate | periplasm | - | - | -
PLIPA2A161pp: Phospholipase A2 (phosphatidate, n-C16:1) (periplasm) | H2O + 1,2-dihexadec-9-enoyl-sn-glycerol 3-phosphate -> 1-hexadec-9-enoyl-sn-glycerol 3-phosphate + H+ + Hexadecenoate (n-C16:1) | periplasm | - | - | -
LPLIPAL1A161pp: Lysophospholipase L1 (2-acylglycerophosphotidate, n-C16:1) (periplasm) | 1-hexadec-9-enoyl-sn-glycerol 3-phosphate + H2O -> Glycerol 3-phosphate + H+ + Hexadecenoate (n-C16:1) | periplasm | - | WP_018231929.1 | -
CLPNS180pp: Cardiolipin synthase (periplasmic, n-C18:0) | 2 Phosphatidylglycerol (dioctadecanoyl, n-C18:0) <-> Cardiolipin (tetraoctadecanoyl, n-C18:0) + Glycerol | periplasm | - | WP_018231614.1 or WP_018232249.1 | -
CLPNH180pp: Cardiolipin hydrolase (periplasm, n-C18:0) | Cardiolipin (tetraoctadecanoyl, n-C18:0) + H2O -> H+ + 1,2-dioctadecanoyl-sn-glycerol 3-phosphate + Phosphatidylglycerol (dioctadecanoyl, n-C18:0) | periplasm | - | - | -
PLIPA2A180pp: Phospholipase A2 (phosphatidate, n-C18:0) (periplasm) | H2O + 1,2-dioctadecanoyl-sn-glycerol 3-phosphate -> 1-octadecanoyl-sn-glycerol 3-phosphate + H+ + Octadecanoate (n-C18:0) | periplasm | 3.1.1.4 | - | -
LPLIPAL1A180pp: Lysophospholipase L1 (2-acylglycerophosphotidate, n-C18:0) (periplasm) | 1-octadecanoyl-sn-glycerol 3-phosphate + H2O -> Glycerol 3-phosphate + H+ + Octadecanoate (n-C18:0) | periplasm | 3.1.1.5 | WP_018231929.1 | -
CLPNS181pp: Cardiolipin synthase (periplasmic, n-C18:1) | 2 Phosphatidylglycerol (dioctadec-11-enoyl, n-C18:1) <-> Cardiolipin (tetraoctadec-11-enoyl, n-C18:1) + Glycerol | periplasm | - | WP_018231614.1 or WP_018232249.1 | -
CLPNH181pp: Cardiolipin hydrolase (periplasm, n-C18:1) | Cardiolipin (tetraoctadec-11-enoyl, n-C18:1) + H2O -> H+ + 1,2-dioctadec-11-enoyl-sn-glycerol 3-phosphate + Phosphatidylglycerol (dioctadec-11-enoyl, n-C18:1) | periplasm | - | - | -
PAPA181pp: Phosphatidate phosphatase (periplasmic, n-C18:1) | H2O + 1,2-dioctadec-11-enoyl-sn-glycerol 3-phosphate -> 1,2-Diacyl-sn-glycerol (dioctadec-11-enoyl, n-C18:1) + Phosphate | periplasm | - | - | -
PLIPA2A181pp: Phospholipase A2 (phosphatidate, n-C18:1) (periplasm) | H2O + 1,2-dioctadec-11-enoyl-sn-glycerol 3-phosphate -> 1-octadec-11-enoyl-sn-glycerol 3-phosphate + H+ + Octadecenoate (n-C18:1) | periplasm | - | - | -
LPLIPAL1A181pp: Lysophospholipase L1 (2-acylglycerophosphotidate, n-C18:1) (periplasm) | 1-octadec-11-enoyl-sn-glycerol 3-phosphate + H2O -> Glycerol 3-phosphate + H+ + Octadecenoate (n-C18:1) | periplasm | - | WP_018231929.1 | -
PGPP140pp: Phosphatidylglycerol phosphate phosphatase (periplasm, n-C14:0) | H2O + Phosphatidylglycerophosphate (ditetradecanoyl, n-C14:0) -> Phosphatidylglycerol (ditetradecanoyl, n-C14:0) + Phosphate | periplasm | - | WP_018231510.1 | -
PGPP141pp: Phosphatidylglycerol phosphate phosphatase (periplasm, n-C14:1) | H2O + Phosphatidylglycerophosphate (ditetradec-7-enoyl, n-C14:1) -> Phosphatidylglycerol (ditetradec-7-enoyl, n-C14:1) + Phosphate | periplasm | - | WP_018231510.1 | -
PGPP160pp: Phosphatidylglycerol phosphate phosphatase (periplasm, n-C16:0) | H2O + Phosphatidylglycerophosphate (dihexadecanoyl, n-C16:0) -> Phosphatidylglycerol (dihexadecanoyl, n-C16:0) + Phosphate | periplasm | 3.1.3.27 | WP_018231510.1 | -
PGPP161pp: Phosphatidylglycerol phosphate phosphatase (periplasm, n-C16:1) | H2O + Phosphatidylglycerophosphate (dihexadec-9-enoyl, n-C16:1) -> Phosphatidylglycerol (dihexadec-9-enoyl, n-C16:1) + Phosphate | periplasm | 3.1.3.27 | WP_018231510.1 | -
PGPP180pp: Phosphatidylglycerol phosphate phosphatase (periplasm, n-C18:0) | H2O + Phosphatidylglycerophosphate (dioctadecanoyl, n-C18:0) -> Phosphatidylglycerol (dioctadecanoyl, n-C18:0) + Phosphate | periplasm | 3.1.3.27 | WP_018231510.1 | -
PGPP181pp: Phosphatidylglycerol phosphate phosphatase (periplasm, n-C18:1) | H2O + Phosphatidylglycerophosphate (dioctadec-11-enoyl, n-C18:1) -> Phosphatidylglycerol (dioctadec-11-enoyl, n-C18:1) + Phosphate | periplasm | 3.1.3.27 | WP_018231510.1 | -
PLIPA1E140pp: Phospholipase A1 (phosphatidylethanolamine, n-C14:0) (periplasm) | H2O + Phosphatidylethanolamine (ditetradecanoyl, n-C14:0) -> 2-Acyl-sn-glycero-3-phosphoethanolamine (n-C14:0) + H+ + Tetradecanoate (n-C14:0) | periplasm | - | - | -
PLIPA1E141pp: Phospholipase A1 (phosphatidylethanolamine, n-C14:1) (periplasm) | H2O + Phosphatidylethanolamine (ditetradec-7-enoyl, n-C14:1) -> 2-Acyl-sn-glycero-3-phosphoethanolamine (n-C14:1) + H+ + Tetradecenoate (n-C14:1) | periplasm | - | - | -
PLIPA1E161pp: Phospholipase A1 (phosphatidylethanolamine, n-C16:1) (periplasm) | H2O + Phosphatidylethanolamine (dihexadec-9enoyl, n-C16:1) -> 2-Acyl-sn-glycero-3-phosphoethanolamine (n-C16:1) + H+ + Hexadecenoate (n-C16:1) | periplasm | - | - | -
PLIPA1E181pp: Phospholipase A1 (phosphatidylethanolamine, n-C18:1) (periplasm) | H2O + Phosphatidylethanolamine (dioctadec-11-enoyl, n-C18:1) -> 2-Acyl-sn-glycero-3-phosphoethanolamine (n-C18:1) + H+ + Octadecenoate (n-C18:1) | periplasm | - | - | -
PLIPA2E120pp: Phospholipase A2 (phosphatidylethanolamine, n-C12:0) (periplasm) | H2O + Phosphatidylethanolamine (didodecanoyl, n-C12:0) -> 1-Acyl-sn-glycero-3-phosphoethanolamine (n-C12:0) + Dodecanoate (n-C12:0) + H+ | periplasm | - | - | -
LPLIPAL1E120pp: Lysophospholipase L1 (2-acylglycerophosphoethanolamine, n-C12:0) (periplasm) | 1-Acyl-sn-glycero-3-phosphoethanolamine (n-C12:0) + H2O -> Dodecanoate (n-C12:0) + Sn-Glycero-3-phosphoethanolamine + H+ | periplasm | - | WP_018231929.1 | -
PLIPA2E160pp: Phospholipase A2 (phosphatidylethanolamine, n-C16:0) (periplasm) | H2O + Phosphatidylethanolamine (dihexadecanoyl, n-C16:0) -> 1-Acyl-sn-glycero-3-phosphoethanolamine (n-C16:0) + H+ + Hexadecanoate (n-C16:0) | periplasm | - | - | -
LPLIPAL1E160pp: Lysophospholipase L1 (2-acylglycerophosphoethanolamine, n-C16:0) (periplasm) | 1-Acyl-sn-glycero-3-phosphoethanolamine (n-C16:0) + H2O -> Sn-Glycero-3-phosphoethanolamine + H+ + Hexadecanoate (n-C16:0) | periplasm | - | WP_018231929.1 | -
PLIPA2E161pp: Phospholipase A2 (phosphatidylethanolamine, n-C16:1) (periplasm) | H2O + Phosphatidylethanolamine (dihexadec-9enoyl, n-C16:1) -> 1-Acyl-sn-glycero-3-phosphoethanolamine (n-C16:1) + H+ + Hexadecenoate (n-C16:1) | periplasm | - | - | -
LPLIPAL1E161pp: Lysophospholipase L1 (2-acylglycerophosphoethanolamine, n-C16:1) (periplasm) | 1-Acyl-sn-glycero-3-phosphoethanolamine (n-C16:1) + H2O -> Sn-Glycero-3-phosphoethanolamine + H+ + Hexadecenoate (n-C16:1) | periplasm | - | WP_018231929.1 | -
PLIPA2E180pp: Phospholipase A2 (phosphatidylethanolamine, n-C18:0) (periplasm) | H2O + Phosphatidylethanolamine (dioctadecanoyl, n-C18:0) -> 1-Acyl-sn-glycero-3-phosphoethanolamine (n-C18:0) + H+ + Octadecanoate (n-C18:0) | periplasm | - | - | -
LPLIPAL1E180pp: Lysophospholipase L1 (2-acylglycerophosphoethanolamine, n-C18:0) (periplasm) | 1-Acyl-sn-glycero-3-phosphoethanolamine (n-C18:0) + H2O -> Sn-Glycero-3-phosphoethanolamine + H+ + Octadecanoate (n-C18:0) | periplasm | - | WP_018231929.1 | -
PLIPA2E181pp: Phospholipase A2 (phosphatidylethanolamine, n-C18:1) (periplasm) | H2O + Phosphatidylethanolamine (dioctadec-11-enoyl, n-C18:1) -> 1-Acyl-sn-glycero-3-phosphoethanolamine (n-C18:1) + H+ + Octadecenoate (n-C18:1) | periplasm | - | - | -
LPLIPAL1E181pp: Lysophospholipase L1 (2-acylglycerophosphoethanolamine, n-C18:1) (periplasm) | 1-Acyl-sn-glycero-3-phosphoethanolamine (n-C18:1) + H2O -> Sn-Glycero-3-phosphoethanolamine + H+ + Octadecenoate (n-C18:1) | periplasm | - | WP_018231929.1 | -

Genes: WP_018231037.1, WP_018231785.1, WP_018231662.1, WP_018233059.1, WP_018233657.1, WP_018232837.1, WP_033336907.1, WP_018231614.1, WP_018232249.1, WP_018233638.1, WP_026185933.1, WP_018233087.1, WP_018231150.1, WP_018231929.1, WP_018231510.1, WP_018231779.1, WP_018232084.1, WP_018231078.1, WP_018231999.1, WP_018231998.1